EMBL GEMs Magnetospirillum marisnigri SP 1: genome-scale metabolic model of Magnetospirillum marisnigri SP 1
Built automatically with CarveMe from the RefSeq genome (Machado et al. 2018, PMID 30192979).

The model has 1590 reactions, 1188 metabolites and 777 genes. Metabolites by compartment: cytosol 852, periplasm 197, extracellular space 139.
The model file names no subsystems; reactions are grouped by the subsystem or pathway that their identifiers have in BiGG, VMH, KEGG or MetaCyc, so a group may be only a fragment of its pathway.

Subsystems (reactions, genes):
- Exchange and demand reactions: 141, 0
- Cofactor and Prosthetic Group Biosynthesis: 137, 115
- Glycerophospholipid metabolism: 122, 17
- Transport, Inner Membrane: 121, 52
- Cell Envelope Biosynthesis: 112, 45
- Transport, Outer Membrane Porin: 75, 4
- Alternate Carbon Metabolism: 73, 67
- Nucleotide Salvage Pathway: 63, 53
- Lipopolysaccharide Biosynthesis / Recycling: 54, 24
- Membrane Lipid Metabolism: 51, 29
- Transport: 47, 43
- Inorganic Ion Transport and Metabolism: 35, 37
- Murein Recycling: 30, 18
- Arginine and proline metabolism: 30, 23
- Transport, extracellular: 26, 9
- Tyrosine, Tryptophan, and Phenylalanine Metabolism: 23, 25
- Oxidative Phosphorylation: 21, 29
- Purine and Pyrimidine Biosynthesis: 20, 21
- Glycolysis / Gluconeogenesis: 19, 26
- Transport, Outer Membrane: 18, 6
- Lysine metabolism: 16, 7
- PHAs Metabolism: 16, 2
- Methionine Metabolism: 15, 14
- Valine, leucine, and isoleucine metabolism: 14, 12
- Reactions with no subsystem: 14, 11
- Murein Biosynthesis: 13, 9
- Threonine and Lysine Metabolism: 13, 17
- Folate Metabolism: 13, 8
- Histidine metabolism: 12, 12
- Cysteine Metabolism: 11, 24
- Aromatic Compound degradation: 10, 10
- Amino Acid Metabolism: 9, 6
- Aromatic Compounds Degradation, B Ketoadipate pathway: 9, 2
- Citric Acid Cycle: 9, 9
- Alanine and Aspartate Metabolism: 9, 13
- Glycine and Serine Metabolism: 8, 8
- Nitrogen metabolism: 7, 9
- Pentose phosphate pathway: 7, 7
- 4 hydroxyphenylacetate catabolism: 6, 6
- Pyruvate metabolism: 6, 10
- Vitamins and Cofactor Biosynthesis: 6, 4
- Energy Metabolism: 6, 7
- Lipids: 5, 3
- Amino acids and related molecules: 5, 5
- Pyrimidine metabolism: 5, 4
- NAD Metabolism: 5, 3
- Nucleotide Metabolism: 4, 4
- Nucleotides: 4, 4
- TCA cycle: 4, 5
- Butanoate metabolism: 4, 3
- Valine, leucine and isoleucine degradation: 4, 3
- Glutamate metabolism: 4, 6
- Anaplerotic Reactions: 4, 6
- Aromatic Acid Breakdown: 3, 2
- Fatty Acid Degradation: 3, 3
- Lysine biosynthesis: 3, 2
- Polyprenyl Metabolism: 3, 2
- Fatty acid activation: 3, 2
- Methylglyoxal Metabolism: 3, 3
- Glycine, serine, alanine, and threonine metabolism: 3, 2
- Central Metabolism: 3, 4
- Fatty Acid Metabolism: 3, 0
- Tryptophan metabolism: 2, 1
- Carbohydrates and related molecules: 2, 1
- Sulfur metabolism: 2, 1
- Aromatic Compounds Degradation, Toluene Pathway: 2, 1
- Wood Ljungadhl Pathway: 2, 2
- Riboflavin metabolism: 2, 2
- Phosphate and sulfur: 2, 0
- Glyoxylate and dicarboxylate metabolism: 2, 1
- Glyoxylate Metabolism: 2, 1
- Tyrosine metabolism: 2, 3
- Fructose and mannose metabolism: 2, 3
- Biomass and maintenance functions: 2, 2
- Respiration: 2, 2
- Nucleotides and nucleic acids: 2, 3
- Benzoate degradation: 1, 2
- Aminosugars metabolism: 1, 0
- Propanoate metabolism: 1, 2
- Pyruvate Met: 1, 1
- Coenzymes and prosthetic groups: 1, 1
- Purine metabolism (De novo): 1, 2
- Redox Metabolism: 1, 1
- Glycine, serine and threonine metabolism: 1, 1
- Alternate Carbon and Nitrogen source, Amines and Polyamines Metabolism: 1, 1
- Cellulose Metabolism: 1, 0
- Other Amino Acid Metabolism: 1, 1
- Other function: 1, 1
- Purine metabolism: 1, 0
- Phenylacetyl-CoA pathway: 1, 4
- Methane metabolism: 1, 2
- Membrane bioenergetics: 1, 0
- Respiratory chain: 1, 0
- Galactose metabolism: 1, 0
- Glycerolipid metabolism: 1, 1
- Glutathione metabolism: 1, 1
- Terpenoid backbone biosynthesis: 1, 1
- Photosynthesis: 1, 1
- 1 2 Propanediol Catabolism: 1, 0
- Other: 1, 0
- Nitrite metabolism: 1, 1
- Phenylalanine metabolism: 1, 0
- Putative Transporters: 1, 1
- Vitamin B6 metabolism: 1, 2
- Pyridoxine Metabolism: 1, 1
- Alternate Carbon source: 1, 0
- Secondary transporters: 1, 0
- Glycogen and sucrose metabolism: 1, 1
- Alanine, aspartate and glutamate metabolism: 1, 1
- Oxidoreduction of electron transfer metabolites: 1, 1
- SUCC transport: 1, 1
- Cofactor and Prosthetic Group Metabolism: 1, 3
- ATP-driven transport: 1, 5
- Aminosugar metabolism: 1, 1
- UREA CYCLE: 1, 7
- Transport, ABC system: 1, 5

Biomass reaction Biomass reaction: 0.000215957 10-Formyltetrahydrofolate + 0.497466 L-Alanine + 0.000215957 S-Adenosyl-L-methionine + 0.286451 L-Arginine + 0.233442 L-Asparagine + 0.233442 L-Aspartate + 52.4155 ATP + 0.00504062 Calcium + 0.00504062 Chloride + 0.000557809 Coenzyme A + 9.68419e-05 Co2+ + 0.129292 CTP + 0.000686609 Cu2+ + 0.0886878 L-Cysteine + 0.0253397 DATP + 0.0261638 DCTP + 0.0261638 DGTP + 0.0253397 DTTP + 0.000215957 Flavin adenine dinucleotide oxidized + 0.00650293 Fe2+ + 0.00756142 Fe3+ + 0.254849 L-Glutamine + 0.254849 L-Glutamate + 0.59329 Glycine + 0.208303 GTP + 47.0666 H2O + 0.0917461 L-Histidine + 0.281354 L-Isoleucine + 0.189029 Potassium + 0.436303 L-Leucine + 0.332324 L-Lysine + 0.148832 L-Methionine + 0.00840103 Magnesium + 0.000215957 5,10-Methylenetetrahydrofolate + 0.000669178 Mn2+ + 9.68419e-05 Menaquinol 8 + 0.00177318 Nicotinamide adenine dinucleotide + 0.000432883 Nicotinamide adenine dinucleotide phosphate + 0.179414 L-Phenylalanine + 0.214074 L-Proline + 0.000215957 Pyridoxal 5'-phosphate + 0.000215957 Riboflavin + 0.208977 L-Serine + 0.004201 Sulfate + 0.000215957 5,6,7,8-Tetrahydrofolate + 0.000215957 Thiamine diphosphate + 0.245675 L-Threonine + 0.0550478 L-Tryptophan + 0.133541 L-Tyrosine + 0.0968419 Undecaprenyl-diphospho-N-acetylmuramoyl-(N-acetylglucosamine)-L-ala-D-glu-meso-2,6-diaminopimeloyl-D-ala-D-ala + 0.139553 UTP + 0.409798 L-Valine + 0.000330231 Zinc => 52.2462 ADP + 52.2462 H+ + 52.242 Phosphate + 0.749462 Diphosphate